Lipoprotein biosynthesis (signal peptide cleavage) in Pseudomonas asplenii

Class: Protein modification. Proteins placed by automatic annotation (unreviewed entries).

Other members. Genes: lspA (PF66_04397, A0A0N0VJ68), lspA (SAMN05216598_0612, A0A1H6NCG8)
